XMP biosynthesis via de novo pathway in Amycolatopsis arida

Class: Purine metabolism. Proteins placed by automatic annotation (unreviewed entries).

Sub-pathway: XMP from IMP
Step 1 of 1: IMP dehydrogenase (EC 1.1.1.205). Genes: guaB (SAMN05421810_105344, A0A1I5WZ90)
  IMP + NAD(+) + H2O = XMP + NADH + H(+) [RHEA:11708]
